Organism: Jeotgalibaca porci. Proteins placed by automatic annotation (unreviewed entries).

Sub-pathway: UMP from uracil
Step 1 of 1: uracil phosphoribosyltransferase (EC 2.4.2.9). Genes: upp (G7058_01910, A0A6G7WF88)
  UMP + diphosphate = 5-phospho-alpha-D-ribose 1-diphosphate + uracil [RHEA:13017]

Sub-pathway: UMP from uridine
Step 1 of 1: uridine/cytidine kinase (EC 2.7.1.48). Genes: udk (G7058_02440, A0A6G7WFH6)
  cytidine + ATP = CMP + ADP + H(+) [RHEA:24674]
  uridine + ATP = UMP + ADP + H(+) [RHEA:16825]

Pathway: UMP biosynthesis via salvage pathway (pyrimidine metabolism) in Jeotgalibaca porci.
